Organism: Mus musculus (translated from human by orthology)

Regulation collected from pathway and interaction resources:
- Esr1 (Estrogen receptor) regulates transcription of [this gene product] [ENCODE-proximal, HTRIdb; PMID 18414489]

Target: Map6d1
Identifier: Q14BB9
Protein name: MAP6 domain-containing protein 1